# Vesicle trafficking > post-Golgi trafficking > clathrin coated vesicle (CCV) machinery > AP-5 cargo adaptor complex

Organism: Miscanthus sinensis
Source: MapMan bin assignment (PLAZA 5.0)

Vesicle trafficking > post-Golgi trafficking > clathrin coated vesicle (CCV) machinery > AP-5 cargo adaptor complex > large subunit zeta (AP5Z) (2):
- Misin11G220800
- Misin12G233800

Vesicle trafficking > post-Golgi trafficking > clathrin coated vesicle (CCV) machinery > AP-5 cargo adaptor complex > large subunit beta (AP5B) (3):
Misin07G556300, Misin07G556200, Misin07G557600

Vesicle trafficking > post-Golgi trafficking > clathrin coated vesicle (CCV) machinery > AP-5 cargo adaptor complex > medium subunit mu (AP5M) (1):
Misin14G103600

Identifier: 22.3.1.6
Parent bin: Vesicle trafficking > post-Golgi trafficking > clathrin coated vesicle (CCV) machinery
Child terms with annotated genes: Vesicle trafficking > post-Golgi trafficking > clathrin coated vesicle (CCV) machinery > AP-5 cargo adaptor complex > large subunit zeta (AP5Z) (2); Vesicle trafficking > post-Golgi trafficking > clathrin coated vesicle (CCV) machinery > AP-5 cargo adaptor complex > large subunit beta (AP5B) (3); Vesicle trafficking > post-Golgi trafficking > clathrin coated vesicle (CCV) machinery > AP-5 cargo adaptor complex > medium subunit mu (AP5M) (1)
